Organism: Algoriphagus boritolerans DSM 17298 = JCM 18970. Proteins placed by automatic annotation (unreviewed entries).

Sub-pathway: (R)-pantoate from 3-methyl-2-oxobutanoate
Step 1 of 2: 3-methyl-2-oxobutanoate hydroxymethyltransferase (EC 2.1.2.11). Genes: panB (SAMN03080598_03378, A0A1H5Z7H2)
  (6R)-5,10-methylene-5,6,7,8-tetrahydrofolate + 3-methyl-2-oxobutanoate + H2O = 2-dehydropantoate + (6S)-5,6,7,8-tetrahydrofolate [RHEA:11824]

Sub-pathway: beta-alanine from L-aspartate
Step 1 of 1: aspartate 1-decarboxylase (EC 4.1.1.11). Genes: panD (SAMN03080598_03214, A0A1H5YWT2)
  L-aspartate + H(+) = beta-alanine + CO2 [RHEA:19497]

Sub-pathway: (R)-pantothenate from (R)-pantoate and beta-alanine
Step 1 of 1: pantoate--beta-alanine ligase (AMP-forming) (EC 6.3.2.1). Genes: panC (SAMN03080598_03215, A0A1H5YYH2)
  (R)-pantoate + beta-alanine + ATP = (R)-pantothenate + AMP + diphosphate + H(+) [RHEA:10912]

Pathway: (R)-pantothenate biosynthesis (cofactor biosynthesis) in Algoriphagus boritolerans DSM 17298 = JCM 18970.
